Lipid metabolism > lipid degradation > triacylglycerol lipase activities > diacyl-/triacylglycerol lipase activities > lipase (ATGL)
Tripterygium wilfordii, MapMan bin assignment (PLAZA 5.0)

Identifier: 5.7.1.2.4
Parent bin: Lipid metabolism > lipid degradation > triacylglycerol lipase activities > diacyl-/triacylglycerol lipase activities

Genes assigned to this bin (1):
- TWI59G0754
